L-isoleucine biosynthesis in Oppiella nova

Class: Amino-acid biosynthesis. Proteins placed by automatic annotation (unreviewed entries).

Sub-pathway: 2-oxobutanoate from L-threonine
Step 1 of 1: threonine ammonia-lyase (EC 4.3.1.19); L-serine ammonia-lyase (EC 4.3.1.17). Genes: ONB1V03_LOCUS239 (A0A7R9L7I3)
  L-threonine = 2-oxobutanoate + NH4(+) [RHEA:22108]
  L-serine = pyruvate + NH4(+) [RHEA:19169]

Sub-pathway: L-isoleucine from 2-oxobutanoate
Step 1 of 4: acetolactate synthase (EC 2.2.1.6). Genes: ONB1V03_LOCUS294 (A0A7R9LA77)
  2 pyruvate + H(+) = (2S)-2-acetolactate + CO2 [RHEA:25249]

Not placed at a step:
Other members. Genes: ONB1V03_LOCUS293 (A0A7R9QA43)
